A KEGG organism pathway
Organism: Mycobacterium paraterrae (Prokaryotes > Bacteria > Actinomycetota > Mycobacterium)
Genes are placed on KEGG's reference pathway by orthology. The organism may not use every step.

[Reaction sequence 1 (genes listed for only part of it)]
Step 1: Palmitoyl-CoA + L-Serine => 3-Dehydrosphinganine. Palmitoyl-CoA + L-Serine <=> 3-Dehydrosphinganine + CoA + CO2 (R01281, EC 2.3.1.50). Catalysed by serine palmitoyltransferase: MKK62_19655.
Step 2: 3-Dehydrosphinganine => Sphinganine. Sphinganine + NADP+ <=> 3-Dehydrosphinganine + NADPH + H+ (R02978, EC 1.1.1.102). Catalysed by 3-dehydrosphinganine reductase: MKK62_20935.
Step 3: Sphinganine => Dihydroceramide. Reaction R06517. No gene is listed for this step.
Step 4: Dihydroceramide => N-Acylsphingosine. Reaction R06519. No gene is listed for this step.

[Further reactions]
- Sulfatide => Galactosylceramide. Sulfatide + H2O <=> Galactosylceramide + Sulfate (R04856, EC 3.1.6.1). Catalysed by arylsulfatase: MKK62_04310.

Name of this pathway: Sphingolipid metabolism - Mycobacterium paraterrae
KEGG pathway mpaa00600
Class: Metabolism > Lipid metabolism
